S-adenosyl-L-methionine cycle

Organism: Actinidia chinensis
Source: Plant Reactome R-ACH-1119501; GO: L-methionine cycle (GO:0033353)

Inferred computationally, by protein orthology, from the curated rice pathway; names of forms and residue numbers follow that pathway's proteins.

Parent pathway: Amino acid metabolism

Steps in order:

Step 1: Adenosylhomocysteinase
Inputs: AdoHcy + H2O
Outputs: LHCYS + Ade-Rib
Location: cytosol
Catalyst: Homologues of adenosylhomocysteinase (LOC_OS11G26850.1), adenosylhomocysteinase activity (EC 3.13.2.1)
Where:
  AdoHcy = S-adenosyl-L-homocysteine zwitterion
  LHCYS = L-homocysteine
  Ade-Rib = adenosine
  Homologues of adenosylhomocysteinase (LOC_OS11G26850.1) = any of CEY00_Acc29690, CEY00_Acc18072
Leads to: step 2

Step 2: 5-methyltetrahydropteroyltriglutamate--homocysteine S-methyltransferase
Inputs: LHCYS + 5-methyltetrahydropteroyltri-L-glutamate
Outputs: L-Met + tetrahydropteroyltri-L-glutamate
Location: cytosol
Catalyst: Homologues of 5-methyltetrahydropteroyltriglutamate--homocysteine methyltransferase (LOC_OS12G42876.1), 5-methyltetrahydropteroyltriglutamate-homocysteine S-methyltransferase activity (EC 2.1.1.14)
Where:
  5-methyltetrahydropteroyltri-L-glutamate = 5-methyltetrahydropteroyltri-L-glutamic acid
  L-Met = L-methionine zwitterion
  tetrahydropteroyltri-L-glutamate = tetrahydropteroyltri-L-glutamic acid
  Homologues of 5-methyltetrahydropteroyltriglutamate--homocysteine methyltransferase (LOC_OS12G42876.1) = any of CEY00_Acc08366, CEY00_Acc16978, CEY00_Acc13307, CEY00_Acc16454, CEY00_Acc23028
Follows, from another pathway: cystathionine beta-lyase (in Methionine biosynthesis II)
Leads to: step 3

Step 3: Methionine adenosyltransferase
Inputs: L-Met + ATP + H2O
Outputs: AdoMet + Pi + PPi
Location: cytosol
Catalyst: CEY00_Acc19715, methionine adenosyltransferase activity (EC 2.5.1.6)
Where:
  AdoMet = S-adenosyl-L-methionine zwitterion
Leads on, in another pathway, to: 1-aminocyclopropane-1-carboxylate synthase (in Methionine salvage pathway)

Participating genes (8): CEY00_Acc08366, CEY00_Acc13307, CEY00_Acc16454, CEY00_Acc16978, CEY00_Acc18072, CEY00_Acc19715, CEY00_Acc23028, CEY00_Acc29690